MapMan bin: Nucleotide metabolism > pyrimidines > de novo biosynthesis > dihydroorotase
Species: Chlamydomonas reinhardtii
Database: MapMan bin assignment (PLAZA 5.0)
Identifier: 6.2.1.3
Parent bin: Nucleotide metabolism > pyrimidines > de novo biosynthesis

Genes assigned to this bin (1):
- CHLRE_11g467550v5 (uncharacterized protein)
